One subsystem of AGORA2 Dyadobacter fermentans DSM 18053, a genome-scale metabolic model of Dyadobacter fermentans DSM 18053, version 2.01: 9 reactions and 10 genes.

- Fe2+ + Protoporphyrin → 2 H+ + Protoheme in the cytosol. Ferrochelatase, Cytosol, encoded by g.1690.peg.3195. MetaNetX MNXR70157.
- Farnesyl diphosphate + H2O + Protoheme → Heme O + Diphosphate in the cytosol. Heme O synthase (EC 2.5.1.-), encoded by g.1690.peg.2623. MetaNetX MNXR83103.
- L-Glutamate 1-semialdehyde ⇌ 5-Amino-4-oxopentanoate in the cytosol. glutamate-1-semialdehyde aminotransferase (EC 5.4.3.8), encoded by g.1690.peg.1620 or g.1690.peg.681 or g.1690.peg.4640. MetaNetX MNXR2422.
- 2 5-Amino-4-oxopentanoate → 2 H2O + H+ + Porphobilinogen in the cytosol. Porphobilinogen Synthase (EC 4.2.1.24), encoded by g.1690.peg.3501. Rhea 24067; KEGG R00036; MetaNetX MNXR103095.
- H2O + 4 Porphobilinogen → Hydroxymethylbilane + 4 Ammonium in the cytosol. Hydroxymethylbilane Synthase (EC 2.5.1.61, 4.3.1.8), encoded by g.1690.peg.2518. Rhea 13188; KEGG R00084; MetaNetX MNXR100658.
- Hydroxymethylbilane → H2O + Uroporphyrinogen III in the cytosol. Uroporphyrinogen-Iii Synthase (EC 4.2.1.75), encoded by g.1690.peg.2807. KEGG R03165; MetaNetX MNXR105139.
- 4 H+ + Uroporphyrinogen III → 4 CO2 + Coproporphyrinogen III in the cytosol. Uroporphyrinogen Decarboxylase (Uroporphyrinogen Iii) (EC 4.1.1.37), encoded by g.1690.peg.2184. KEGG R03197; MetaNetX MNXR105140.
- Coproporphyrinogen III + 2 H+ + O2 → 2 CO2 + 2 H2O + Protoporphyrinogen IX in the cytosol. Coproporphyrinogen Oxidase (O2 Required) (EC 1.3.3.3), encoded by g.1690.peg.1402. Rhea 18260; KEGG R03220; MetaNetX MNXR96880.
- UroporphyrinogenI + 4 H+ → 4 CO2 + Coproporphyrinogen I in the cytosol. uroporphyrinogen decarboxylase (uroporphyrinogen I) (EC 4.1.1.37), encoded by g.1690.peg.2184. MetaNetX MNXR5289.

Subsystem: Heme synthesis